Nicotinate and nicotinamide metabolism - Methanohalophilus mahii
KEGG pathway mmh00760
Organism: Methanohalophilus mahii (Prokaryotes > Archaea > Methanobacteriota > Methanohalophilus)
Genes are placed on KEGG's reference pathway by orthology. The organism may not use every step.
Class: Metabolism > Metabolism of cofactors and vitamins

## NAD biosynthesis, aspartate => quinolinate => NAD (module M00115, partly present)
(1) L-Aspartate => Iminoaspartate. L-Aspartate + NAD+ <=> Iminoaspartate + NADH + H+ (R07410, EC 1.4.1.21). Catalysed by aspartate dehydrogenase: Mmah_1981. Alternatively: L-Aspartate + NADP+ <=> Iminoaspartate + NADPH + H+ (R07407, EC 1.4.1.21). Catalysed by aspartate dehydrogenase: Mmah_1981.
(2) Iminoaspartate => Quinolinate. Quinolinate + 2 H2O + Orthophosphate <=> Iminoaspartate + Glycerone phosphate (R04292, EC 2.5.1.72). Catalysed by quinolinate synthase: Mmah_1004, Mmah_1980.
(3) Quinolinate => Nicotinate D-ribonucleotide. Nicotinate D-ribonucleotide + Diphosphate + CO2 <=> Quinolinate + 5-Phospho-alpha-D-ribose 1-diphosphate (R03348, EC 2.4.2.19). Catalysed by nicotinate-nucleotide pyrophosphorylase (carboxylating): Mmah_1982.
(4) Nicotinate D-ribonucleotide <=> Deamino-NAD+. ATP + Nicotinate D-ribonucleotide <=> Diphosphate + Deamino-NAD+ (R03005, EC 2.7.7.1). Catalysed by nicotinamide-nucleotide adenylyltransferase: Mmah_1511.
(5) Deamino-NAD+ => NAD+. ATP + Deamino-NAD+ + Ammonia <=> AMP + Diphosphate + NAD+ (R00189, EC 6.3.1.5). Catalysed by NAD+ synthase: Mmah_1919.

## Further reactions
Nicotinate D-ribonucleotide <=> Nicotinate. Nicotinate D-ribonucleotide + Diphosphate + ADP + Orthophosphate <=> Nicotinate + 5-Phospho-alpha-D-ribose 1-diphosphate + ATP + H2O + H+ (R01724, EC 6.3.4.21). Catalysed by nicotinate phosphoribosyltransferase: Mmah_0811.
Nicotinate D-ribonucleotide => Nicotinate D-ribonucleoside. Nicotinate D-ribonucleotide + H2O <=> Nicotinate D-ribonucleoside + Orthophosphate (R03346, EC 3.1.3.5). Catalysed by 5'/3'-nucleotidase: 5'-nucleotidase (Mmah_0374).
Nicotinamide D-ribonucleotide <=> NAD+. ATP + Nicotinamide D-ribonucleotide <=> Diphosphate + NAD+ (R00137, EC 2.7.7.1). Catalysed by nicotinamide-nucleotide adenylyltransferase: Mmah_1511.
NAD+ => NADP+. ATP + NAD+ <=> ADP + NADP+ (R00104, EC 2.7.1.23). Catalysed by NAD+ kinase: Mmah_1161.
Nicotinamide D-ribonucleotide => Nicotinamide-beta-riboside. Nicotinamide D-ribonucleotide + H2O <=> Nicotinamide-beta-riboside + Orthophosphate (R02323, EC 3.1.3.5). Catalysed by 5'/3'-nucleotidase: 5'-nucleotidase.

## Compounds on the reference map, across all species
NAD+; NADP+; Pyruvate; Succinate; L-Aspartate; Glycerone phosphate; Fumarate; Nicotinamide; Propanoate; Succinate semialdehyde; Nicotinate; 4-Aminobutanoate; Nicotinamide D-ribonucleotide; Nicotine; Deamino-NAD+; 2,3-Dimethylmaleate; 6-Hydroxynicotinate; (S)-6-Hydroxynicotine; 2,5-Dihydroxypyridine; Nicotinate D-ribonucleotide; 6-Hydroxypseudooxynicotine; Maleic acid; Maleamate; Methylitaconate; 1-Methylnicotinamide; 2-Methyleneglutarate; (R)-6-Hydroxynicotine; 2,6-Dihydroxypyridine; Nicotinamide-beta-riboside; 2,3,6-Trihydroxypyridine; (2R,3S)-2,3-Dimethylmalate; Quinolinate; 6-Oxo-1,4,5,6-tetrahydronicotinate; Nicotinurate; Iminoaspartate; Nicotinate D-ribonucleoside; N1-Methyl-2-pyridone-5-carboxamide; N1-Methyl-4-pyridone-5-carboxamide; 1-Methylpyrrolinium; 2,6-Dihydroxynicotinate; 2,6-Dihydroxypseudooxynicotine; 4-Methylaminobutyrate; 2,6-Dihydroxy-N-methylmyosmine; Blue pigment; 2-Formylglutarate; (R)-Nicotine; (S)-2-(Hydroxymethyl)glutarate; N-Formylmaleamic acid; 4-Oxo-1-(3-pyridyl)-1-butanone; 3-Succinoylpyridine; 6-Hydroxy-3-succinoylpyridine; Pseudooxynicotine; 3,3'-Bipyridine-2,2',5,5',6,6'-hexol; 5-(N-Methyl-4,5-dihydro-1H-pyrrol-2-yl)pyridin-2-ol; N-Methylmyosmine

## Related pathways
Citrate cycle (TCA cycle); Alanine, aspartate and glutamate metabolism; Tryptophan metabolism; Pyruvate metabolism; C5-Branched dibasic acid metabolism
